Riboflavin metabolism in Citrobacter sedlakii
Subsystem of Citrobacter_sedlakii_119_SEED_model (linsalrob/PyFBA), a genome-scale metabolic model of Citrobacter sedlakii. It holds 9 reactions.
The model file names no subsystems; reactions are grouped by the subsystem or pathway that their identifiers have in BiGG, VMH, KEGG or MetaCyc, so a group may be only a fragment of its pathway.

1. 5-amino-6-(5-phosphoribitylamino)uracil:NADP+ 1'-oxidoreductase (rxn02474_c0), EC 1.1.1.193
   5-Amino-6--5-phosphoribitylaminouracil + NADP <-> H+ + 5-Amino-6--5-phosphoribosylaminouracil + NADPH  (cytosol)
   Genes: unknown gene

2. GTP 7,8-8,9-dihydrolase (pyrophosphate-forming) (rxn00300_c0), EC 3.5.4.25
   3 H2O + GTP -> 2,5-Diamino-6-(5'-phosphoribosylamino)-4-pyrimidineone + H+ + PPi + Formate  (cytosol)
   Genes: unknown gene

3. 2,5-Diamino-6-hydroxy-4-(5-phosphoribosylamino)-pyrimidine (rxn02475_c0), EC 3.5.4.26
   2,5-Diamino-6-(5'-phosphoribosylamino)-4-pyrimidineone + H+ + H2O -> 5-Amino-6--5-phosphoribosylaminouracil + NH3  (cytosol)
   Genes: unknown gene

4. 3,4-Dihydroxy-2-butanone 4-phosphate synthase (rxn05040_c0), EC 4.1.99.12
   D-Ribulose5-phosphate -> H+ + 3-4-dihydroxy-2-butanone4-phosphate + Formate  (cytosol)
   Genes: unknown gene

5. 6,7-Dimethyl-8-(1-D-ribityl)lumazine:6,7-dimethyl-8-(1-D-ribityl) (rxn03080_c0), EC 2.5.1.9
   4--1-D-Ribitylamino-5-aminouracil + 3-4-dihydroxy-2-butanone4-phosphate <-> 6-7-Dimethyl-8--1-D-ribityllumazine + H+ + 2 H2O + Phosphate  (cytosol)
   Genes: unknown gene

6. 6,7-Dimethyl-8-(1-D-ribityl)lumazine:6,7-dimethyl-8-(1-D-ribityl) (rxn00048_c0), EC 2.5.1.9
   2 6-7-Dimethyl-8--1-D-ribityllumazine -> 4--1-D-Ribitylamino-5-aminouracil + Riboflavin  (cytosol)
   Genes: unknown gene

7. ATP:riboflavin 5'-phosphotransferase (rxn00392_c0), EC 2.7.1.26
   ATP + Riboflavin <-> FMN + ADP  (cytosol)
   Genes: unknown gene

8. ATP:FMN adenylyltransferase (rxn00122_c0), EC 2.7.7.2
   ATP + FMN -> FAD + PPi  (cytosol)
   Genes: unknown gene

9. pyrimidine phosphatase (rxn05039_c0), EC 3.1.3.-
   5-Amino-6--5-phosphoribitylaminouracil + H2O -> H+ + 4--1-D-Ribitylamino-5-aminouracil + Phosphate  (cytosol)
   Genes: unknown gene